Organism: Odoribacter laneus YIT 12061
Category: Metabolite Pathway / Metabolic
Propagated by homology from SMP0002076

Reactions among these elements:
1. D-glucosamine 6-phosphate <=> Glucosamine-1P; catalyst: phosphoglucosamine mutase
2. N-Acetylmuramate 6-phosphate + Water <=> N-Acetyl-D-Glucosamine 6-Phosphate + D-Lactic acid; catalyst: N-acetylmuramic acid 6-phosphate etherase

Proteins:
Uncharacterized protein; N-acetylmuramic acid 6-phosphate etherase; Phosphoglucosamine mutase

Genes in the diagram:
HMPREF9449_01055, HMPREF9449_02485, HMPREF9449_01346, HMPREF9449_02934, HMPREF9449_01148, mtaD, HMPREF9449_00051

Compounds and other labels in the diagram:
1,6-anhydro-N-acetyl-β-muramate; Acetic acid; Acetyl-CoA; Adenosine diphosphate; Adenosine triphosphate; Coenzyme A; D-glucosamine 6-phosphate; D-Lactic acid; diphosphate; GlcNAc-1,6-anhMurNAc-L-Ala-?-D-Glu-DAP-D-Ala; Glucosamine-1P; Hydrogen Ion; L-Ala-γ-D-Glu-DAP-D-Ala; Lipopolysaccharide; N-Acetyl-D-glucosamine; N-Acetyl-D-Glucosamine 6-Phosphate; N-Acetyl-glucosamine 1-phosphate; N-acetyl-β-D-glucosamine(anhydrous)-N-acetylmuramate; N-Acetylmuramate 6-phosphate; Protein; Uridine diphosphate-N-acetylglucosamine; Uridine triphosphate; Water

Description:
Most bacteria, including Escherichia coli, are composed of murein which protects and stabilizes the cell wall. Over half of the murein is broken down by Escherichia coli and recycled for the next generation. The main muropeptide is GlcNAc-anhydro-N-acetylmuramic acid (anhMurNAc)-l-Ala-γ-d-Glu-meso-Dap-d-Ala which enters the cytoplasm by AmpG protein. The peptide is then released from the muropeptide. 1,6-Anhydro-N-acetylmuramic acid (anhMurNAc) is recycled by its conversion to N-acetylglucosamine-phosphate (GlcNAc-P). The sugar is phosphorylated by anhydro-N-acetylmuramic acid kinase (AnmK) to produce MurNAc-P. Etherase cleaves MurNAc-P to produce N-acetyl-D-glucosamine 6-phosphate. The product can undergo further degradation or be recycled into peptidoglycan monomers. The pathway's final product is a peptidoglycan biosynthesis precursor, UDP-N-acetyl-α-D-muramate. The enzyme muropeptide ligase (mpl), attaches the recovered Ala-Glu-DAP tripeptide to the precursor UDP-N-acetyl-α-D-muramate to return to the peptide to the peptidoglycan biosynthetic pathway to synthesize the cell wall.

Pathway: 1,6-Anhydro-N-acetylmuramic Acid Recycling (SMP0477895, PW499522)